A KEGG organism pathway
Organism: Shewanella sedimentimangrovi (Prokaryotes > Bacteria > other Gammaproteobacteria > Shewanella)
Genes are placed on KEGG's reference pathway by orthology. The organism may not use every step.
Only part of this genome's gene assignments is listed here.

Genes:
pnp (JYB85_04625): polyribonucleotide nucleotidyltransferase [K00962; EC 2.7.7.8]
ruvC (JYB85_08575): crossover junction endodeoxyribonuclease RuvC [K01159; EC 3.1.21.10]
dnaB (JYB85_15535): replicative DNA helicase [K02314; EC 5.6.2.3]
JYB85_03920: DNA primase [K02316; EC 2.7.7.101]
polA (JYB85_00505): DNA polymerase I [K02335; EC 2.7.7.7]
dnaE (JYB85_05695): DNA polymerase III subunit alpha [K02337; EC 2.7.7.7]
dnaN (JYB85_00010): DNA polymerase III subunit beta [K02338; EC 2.7.7.7]
holA (JYB85_13540): DNA polymerase III subunit delta [K02340; EC 2.7.7.7]
holB (JYB85_10115): DNA polymerase III subunit delta' [K02341; EC 2.7.7.7]
dnaX (JYB85_06975): DNA polymerase III subunit gamma/tau [K02343; EC 2.7.7.7]
priB (JYB85_15515): primosomal replication protein N [K02686]
ssb (JYB85_03070): single-strand DNA-binding protein [K03111]
JYB85_06775: SMC family ATPase [K03546]
ruvB (JYB85_08585): holliday junction DNA helicase RuvB [K03551; EC 5.6.2.4]
recA (JYB85_12985): recombination protein RecA [K03553]
recD (JYB85_08250): exodeoxyribonuclease V alpha subunit [K03581; EC 3.1.11.5]
recB (JYB85_08255): exodeoxyribonuclease V beta subunit [K03582; EC 3.1.11.5]
recC (JYB85_08260): exodeoxyribonuclease V gamma subunit [K03583; EC 3.1.11.5]
recO (JYB85_04190): DNA repair protein RecO (recombination protein O) [K03584]
recF (JYB85_00015): DNA replication and repair protein RecF [K03629]
recN (JYB85_13075): DNA repair protein RecN (Recombination protein N) [K03631]
recQ (JYB85_01675): ATP-dependent DNA helicase RecQ [K03654; EC 5.6.2.4]
recG (JYB85_17575): ATP-dependent DNA helicase RecG [K03655; EC 5.6.2.4]
uvrD (JYB85_02090): ATP-dependent DNA helicase UvrD/PcrA/SRS2 [K03657; EC 5.6.2.4]
priA (JYB85_16610): primosomal protein N' (replication factor Y) (superfamily II helicase) [K04066; EC 5.6.2.4]
recR (JYB85_06985): recombination protein RecR [K06187]
recJ (JYB85_13875): single-stranded-DNA-specific exonuclease [K07462; EC 3.1.-.-]

The pathway described above: Homologous recombination - Shewanella sedimentimangrovi
KEGG pathway ssem03440
Class: Genetic Information Processing > Replication and repair
